Pathway: Chlorocyclohexane and chlorobenzene degradation - Pseudomonas putida DOT-T1E
KEGG pathway ppx00361
Organism: Pseudomonas putida DOT-T1E (Prokaryotes > Bacteria > other Gammaproteobacteria > Pseudomonas)
Projected from a reference pathway through KEGG orthologs, so not all of it need apply to this organism.
Class: Metabolism > Xenobiotics biodegradation and metabolism

## Benzene/toluene degradation, benzene => catechol / toluene => 3-methylcatechol (module M00547, complete in this genome)
(1) Benzene => cis-1,2-Dihydrobenzene-1,2-diol. Benzene + Oxygen + NADH + H+ <=> cis-1,2-Dihydrobenzene-1,2-diol + NAD+ (R03543, EC 1.14.12.3). Catalysed by benzene/toluene/chlorobenzene dioxygenase subunit alpha: todC1 (T1E_4266); benzene/toluene/chlorobenzene dioxygenase subunit beta: todC2 (T1E_4267); benzene/toluene/chlorobenzene dioxygenase ferredoxin component: tobB (T1E_4268); benzene/toluene/chlorobenzene dioxygenase ferredoxin reductase component: tobA (T1E_4269).
(2) cis-1,2-Dihydrobenzene-1,2-diol => Catechol. cis-1,2-Dihydrobenzene-1,2-diol + NAD+ <=> Catechol + NADH + H+ (R00812, EC 1.3.1.19). Catalysed by cis-1,2-dihydrobenzene-1,2-diol/chlorobenzene dihydrodiol dehydrogenase: tobD (T1E_4270).
(3) New starting compound: Toluene => Toluene-cis-dihydrodiol. Toluene + Oxygen + NADH + H+ <=> Toluene-cis-dihydrodiol + NAD+ (R03559, EC 1.14.12.11). Catalysed by benzene/toluene/chlorobenzene dioxygenase subunit alpha: todC1; benzene/toluene/chlorobenzene dioxygenase subunit beta: todC2; benzene/toluene/chlorobenzene dioxygenase ferredoxin component: tobB; benzene/toluene/chlorobenzene dioxygenase ferredoxin reductase component: tobA.
(4) Toluene-cis-dihydrodiol => 2,3-Dihydroxytoluene. Toluene-cis-dihydrodiol + NAD+ <=> 2,3-Dihydroxytoluene + NADH + H+ (R04088, EC 1.3.1.19). Catalysed by cis-1,2-dihydrobenzene-1,2-diol/chlorobenzene dihydrodiol dehydrogenase: tobD.

## Further reactions
* 1,2,4-Trichlorobenzene => 3,4,6-Trichloro-cis-1,2-dihydroxycyclohexa-3,5-diene. 1,2,4-Trichlorobenzene + NADH + H+ + Oxygen <=> 3,4,6-Trichloro-cis-1,2-dihydroxycyclohexa-3,5-diene + NAD+ (R06831, EC 1.14.12.26). Catalysed by benzene/toluene/chlorobenzene dioxygenase subunit alpha: todC1; benzene/toluene/chlorobenzene dioxygenase subunit beta: todC2; benzene/toluene/chlorobenzene dioxygenase ferredoxin component: tobB; benzene/toluene/chlorobenzene dioxygenase ferredoxin reductase component: tobA.
* 3,4,6-Trichloro-cis-1,2-dihydroxycyclohexa-3,5-diene => 3,4,6-Trichlorocatechol. 3,4,6-Trichloro-cis-1,2-dihydroxycyclohexa-3,5-diene + NAD+ <=> 3,4,6-Trichlorocatechol + NADH + H+ (R06832, EC 1.3.1.119). Catalysed by cis-1,2-dihydrobenzene-1,2-diol/chlorobenzene dihydrodiol dehydrogenase: tobD.
* 2,5-Dichloro-carboxymethylenebut-2-en-4-olide => 2,5-Dichloro-4-oxohex-2-enedioate. 2,5-Dichloro-carboxymethylenebut-2-en-4-olide + H2O <=> 2,5-Dichloro-4-oxohex-2-enedioate (R06835, EC 3.1.1.45). Catalysed by carboxymethylenebutenolidase: T1E_4240.
* 1,4-Dichlorobenzene => 3,6-Dichloro-cis-1,2-dihydroxycyclohexa-3,5-diene. 1,4-Dichlorobenzene + Oxygen + NADH + H+ <=> 3,6-Dichloro-cis-1,2-dihydroxycyclohexa-3,5-diene + NAD+ (R05429, EC 1.14.12.26). Catalysed by benzene/toluene/chlorobenzene dioxygenase subunit alpha: todC1; benzene/toluene/chlorobenzene dioxygenase subunit beta: todC2; benzene/toluene/chlorobenzene dioxygenase ferredoxin component: tobB; benzene/toluene/chlorobenzene dioxygenase ferredoxin reductase component: tobA.
* 3,6-Dichloro-cis-1,2-dihydroxycyclohexa-3,5-diene => 3,6-Dichlorocatechol. 3,6-Dichloro-cis-1,2-dihydroxycyclohexa-3,5-diene + NAD+ <=> 3,6-Dichlorocatechol + NADH + H+ (R05397, EC 1.3.1.119). Catalysed by cis-1,2-dihydrobenzene-1,2-diol/chlorobenzene dihydrodiol dehydrogenase: tobD.
* cis-2-Chloro-4-carboxymethylenebut-2-en-1,4-olide => 2-Chloromaleylacetate. cis-2-Chloro-4-carboxymethylenebut-2-en-1,4-olide + H2O <=> 2-Chloromaleylacetate (R05511, EC 3.1.1.45). Catalysed by carboxymethylenebutenolidase: T1E_4240.
* Chlorobenzene => 3-Chloro-cis-1,2-dihydroxycyclohexa-3,5-diene. Chlorobenzene + Oxygen + NADH + H+ <=> 3-Chloro-cis-1,2-dihydroxycyclohexa-3,5-diene + NAD+ (R06856, EC 1.14.12.26). Catalysed by benzene/toluene/chlorobenzene dioxygenase subunit alpha: todC1; benzene/toluene/chlorobenzene dioxygenase subunit beta: todC2; benzene/toluene/chlorobenzene dioxygenase ferredoxin component: tobB; benzene/toluene/chlorobenzene dioxygenase ferredoxin reductase component: tobA.
* 3-Chloro-cis-1,2-dihydroxycyclohexa-3,5-diene => 3-Chlorocatechol. 3-Chloro-cis-1,2-dihydroxycyclohexa-3,5-diene + NAD+ <=> 3-Chlorocatechol + NADH + H+ (R06857, EC 1.3.1.119). Catalysed by cis-1,2-dihydrobenzene-1,2-diol/chlorobenzene dihydrodiol dehydrogenase: tobD.
* trans-4-Carboxymethylenebut-2-en-4-olide => 2-Maleylacetate. trans-4-Carboxymethylenebut-2-en-4-olide + H2O <=> 2-Maleylacetate (R06838, EC 3.1.1.45). Catalysed by carboxymethylenebutenolidase: T1E_4240.
* 4-Chlorocatechol => 3-Chloro-cis,cis-muconate. 4-Chlorocatechol + Oxygen <=> 3-Chloro-cis,cis-muconate (R04258, EC 1.13.11.1). Catalysed by catechol 1,2-dioxygenase: catA (T1E_1057), T1E_5511, T1E_5505, T1E_1746.
* cis-4-Carboxymethylenebut-2-en-4-olide => 2-Maleylacetate. cis-4-Carboxymethylenebut-2-en-4-olide + H2O <=> 2-Maleylacetate (R03893, EC 3.1.1.45). Catalysed by carboxymethylenebutenolidase: T1E_4240.
* 3-Chloro-cis,cis-muconate => Protoanemonin. 3-Chloro-cis,cis-muconate <=> Protoanemonin + Hydrochloric acid + CO2 (R05390, EC 5.5.1.1). Catalysed by muconate cycloisomerase: T1E_1744, T1E_5503.
* Protoanemonin => cis-Acetylacrylate. Protoanemonin + H2O <=> cis-Acetylacrylate (R05510, EC 3.1.1.45). Catalysed by carboxymethylenebutenolidase: T1E_4240.
* Tetrachlorocatechol => Tetrachloro-cis,cis-muconate. Tetrachlorocatechol + Oxygen <=> Tetrachloro-cis,cis-muconate (R09134, EC 1.13.11.1). Catalysed by catechol 1,2-dioxygenase: catA, T1E_5511, T1E_5505, T1E_1746.
* 2,3,5-Trichlorodienelactone => 2,3,5-Trichloromaleylacetate. 2,3,5-Trichlorodienelactone + H2O <=> 2,3,5-Trichloromaleylacetate (R09136, EC 3.1.1.45). Catalysed by carboxymethylenebutenolidase: T1E_4240.

## Modules complete in this genome
* Benzene/toluene degradation, benzene => catechol / toluene => 3-methylcatechol (M00547)
